Thymidylate biosynthesis in Beggiatoa leptomitoformis D-402

Genome GCF_001305575.3 (Gammaproteobacteria); 4 of 7 orthologous groups present.

- NrdD, Anaerobic ribonucleoside-triphosphate reductase (COG1328; EC 1.1.98.6): AL038_RS04605 (WP_201800162.1, 927 aa)
- Dcd, dCTP deaminase (COG0717; EC 3.5.4.13): AL038_RS15045 (WP_062154177.1, 188 aa)
- Dut, dUTP pyrophosphatase (dUTPase) (COG0756; EC 3.6.1.23): AL038_RS07535 (WP_062151245.1, 152 aa)
- ThyA, Thymidylate synthase (COG0207; EC 2.1.1.45): AL038_RS12680 (WP_062153352.1, 259 aa)
Not found in this genome: Dut2 (COG4508), ThyX (COG1351), Tmk (COG0125)
